# ABC transporters - Candidatus Protochlamydia naegleriophila
KEGG pathway pnl02010
Organism: Candidatus Protochlamydia naegleriophila (Prokaryotes > Bacteria > Chlamydiota > Protochlamydia)
Genes are placed on KEGG's reference pathway by orthology. The organism may not use every step.
Class: Environmental Information Processing > Membrane transport

## Interactions and regulation (reference wiring, genes placed by orthology)
  Lipopolysaccharide is linked to the complex of PNK_0182 [wzt] + PNK_0181 [wzm] (relation type not given).
  Alkanesulfonate is linked to the complex of PNK_2345 [ssuB] + PNK_2344 [ssuC] + ssuA (relation type not given).
  Spermidine/Putrescine is linked to the complex of potA + potB + potC + potD (relation type not given).
  Lipoprotein is linked to the complex of PNK_0970 [lolD] + PNK_0971 [lolC_E_F] (relation type not given).
  Lipopolysaccharide is linked to the complex of PNK_0413 [lptB] + PNK_1416 [lptG] + PNK_1415 [lptF] (relation type not given).
  D-Methionine is linked to the complex of metN + metI + yaeC (relation type not given).
  Oligopeptide is linked to the complex of oppf1 + oppd1 + oppc1 + oppB + oppa1 (relation type not given).
  Phospholipid is linked to the complex of PNK_0875 [mlaF] + PNK_0876 [mlaE] + PNK_0874 [mlaD] (relation type not given).
  Zinc cation is linked to the complex of PNK_2155 [znuC] + PNK_2156 [znuB] + PNK_2154 [znuA] (relation type not given).
  Zinc cation/Manganese/Fe2+ is linked to the complex of PNK_0278 [troB] + PNK_0280 [troD] + PNK_0279 [troC] + PNK_0277 [troA] (relation type not given).
  Biotin is linked to bioY (relation type not given).
  Biotin is linked to bioY (relation type not given).

## Genes
  ssuA (PNK_2346): Putative aliphatic sulfonates-binding protein [K15553]
  PNK_2344: ABC-type transporter, permease subunit [K15554]
  PNK_2345: ABC transporter ATP-binding protein [K15555; EC 7.6.2.14]
  potD (PNK_1068): putative spermidine/putrescine-binding protein precursor [K11069]
  potC (PNK_1067): Spermidine/putrescine transport system permease protein [K11070]
  potB (PNK_1066): putative ABC-type spermidine/putrescine transport system, permease subunit I [K11071]
  potA (PNK_1065): Spermidine/putrescine import ATP-binding protein PotA [K11072; EC 7.6.2.11]
  PNK_0874: hypothetical protein [K02067]
  PNK_0876: hypothetical protein [K02066]
  PNK_0875: ABC-type transporter, ATPase subunit [K02065]
  yaeC (PNK_1911): ABC transporter substrate binding protein yaeC [K02073]
  metI (PNK_1910): D-methionine transport system permease protein [K02072]
  metN (PNK_1909): Methionine import ATP-binding protein [K02071]
  oppa1 (PNK_0298): putative periplasmic oligo/dipeptide-binding protein [K15580]
  oppB (PNK_0297): ABC-type oligopeptide transporter, permease subunit [K15581]
  oppc1 (PNK_0296): putative ABC-type oligopeptide transporter, permease subunit [K15582]
  oppd1 (PNK_0295): putative ABC-type oligopeptide transporter, ATPase subunit [K15583]
  oppf1 (PNK_0294): ATP binding protein, component of oligopeptide permease [K10823]
  PNK_2154: ABC-type transporter, substrate-binding lipoprotein [K09815]
  PNK_2156: ABC-type transporter, permease subunit [K09816]
  PNK_2155: ABC-type transporter, ATPase subunit [K09817; EC 7.2.2.20]
  PNK_0277: putative periplasmic solute binding family protein [K11707]
  PNK_0279: ABC-type transporter, permease subunit [K11708]
  PNK_0280: ABC-type transporter, permease subunit [K11709]
  PNK_0278: putative ABC-type transporter, ATPase subunit [K11710; EC 7.2.2.5]
  bioY (PNK_2179): putative biotin transporter BioY [K03523]
  PNK_0181: ABC-2 type transporter family protein [K09690]
  PNK_0182: putative amino acid ABC transporter ATP binding subunit [K09691; EC 7.5.2.14]
  PNK_0971: hypothetical protein [K09808]
  PNK_0970: ABC transporter, ATPase subunit [K09810; EC 7.6.2.-]
  PNK_1415: putative permease, YjgP/YjgQ family [K07091]
  PNK_1416: putative permease, YjgP/YjgQ family [K11720]
  PNK_0413: putative ABC-type transporter, ATPase subunit [K06861; EC 7.5.2.5]
  msba1 (PNK_0287): putative Lipid [K18889]
  PNK_0288: ABC transporter ATP-binding protein [K18890]
